Organism: Sus scrofa
Source: Rat Genome Database Pathway Ontology annotations
Evidence codes: ISO sequence orthology

Genes annotated directly (3):
- CYP3A22 (cytochrome P450 family 3 subfamily A member 22): ISO from SMPDB
- MPO (myeloperoxidase): ISO from SMPDB
- TOP2A (DNA topoisomerase II alpha): ISO from SMPDB

Pathway: teniposide pharmacokinetics pathway
The pathway of processing - absorption, distribution, metabolism or elimination - of teniposide. Genetic variations can result in changes in the availability of the drug.
Identifier: PW:0002266
Parent terms: is a teniposide drug pathway
